CD28 dependent PI3K/Akt signaling

Organism: Rattus norvegicus
Source: Reactome R-RNO-389357

Inferred computationally, by protein orthology, from the curated human pathway; names of forms and residue numbers follow that pathway's proteins.

References, PMID: 12670391, 15046602

Parent pathway: CD28 co-stimulation

Steps in order:

Step 1. PI3K binds CD28
phospho CD28:B7-1/B7-2 [plasma membrane] + Class 1A PI3Ks [cytosol] -> CD28:PI3K [plasma membrane]
Where:
  phospho CD28:B7-1/B7-2 = complex of Phospho CD28 homodimer, 2 FYN,LCK, B7-1 homodimer/ B7-2
  Phospho CD28 homodimer = complex of 2 phospho-Cd28
  phospho-Cd28: with O4'-phospho-L-tyrosine at 191
  FYN,LCK = any of Fyn, LCK
  B7-1 homodimer/ B7-2 = any of CD80 dimer, CD86
  CD80 dimer = complex of 2 CD80
  Class 1A PI3Ks = any of PI3K gamma, PI3K delta, PI3K alpha, PI3K beta
  PI3K gamma = complex of PIK3CG, PI3-kinase gamma, regulatory subunit
  PI3-kinase gamma, regulatory subunit = any of PIK3R5, PIK3R6
  PI3K delta = complex of PIK3CD, PI3K-regulatory subunits
  PI3K-regulatory subunits = any of PIK3R1, PIK3R2, PIK3R3
  PI3K alpha = complex of PI3K-regulatory subunits, PIK3CA
  PI3K beta = complex of PI3K-regulatory subunits, Pik3cb
  CD28:PI3K = complex of phospho CD28:B7-1/B7-2, Class 1A PI3Ks
References, PMID: 20379207, 11884439, 12670391, 8621607, 8183372
Follows, from another pathway: Phosphorylation of CD28 (in CD28 co-stimulation)
Next: step 2

Step 2. CD28 bound PI3K phosphorylates PIP2 to PIP3
ATP [cytosol] + PIP2 [plasma membrane] -> PIP3 [plasma membrane] + ADP [cytosol]
Catalysed by: CD28:PI3K [plasma membrane], 1-phosphatidylinositol-4,5-bisphosphate 3-kinase activity (active unit: PIK3CD) (EC 2.7.1.153)
Where:
  PIP2 = 1-phosphatidyl-1D-myo-inositol 4,5-bisphosphate(5-)
  PIP3 = 1-phosphatidyl-1D-myo-inositol 3,4,5-trisphosphate(7-)
References, PMID: 11884439, 12660731, 8183372
Next: step 3, step 5
Leads on, in another pathway, to: Translocation of PDK1 to Plasma membrane (in Downstream TCR signaling); Translocation of Vav1 to CD28 (in CD28 dependent Vav1 pathway); PIP3 recruits PDK1 and AKT to the membrane (in G beta:gamma signalling through PI3Kgamma)

Step 3. PIP3 recruits AKT to the membrane
PIP3 [plasma membrane] + Akt [cytosol] -> AKT:PIP3 [plasma membrane]
Where:
  Akt = any of Akt1, Akt2, Akt3
  AKT:PIP3 = complex of PIP3, AKT
  AKT = any of AKT1, AKT2, AKT3
References, PMID: 17914025, 12167717
Follows, from another pathway: PI3K alpha, beta, gamma convert PIP2 to PIP3 (in GPVI-mediated activation cascade); PI3K bound to TRAT1 phosphorylates PIP2 to PIP3 (in Downstream TCR signaling); BCAP Signalosome phosphorylates PI(4,5)P2 forming PI(3,4,5)P3 (in Antigen activates B Cell Receptor (BCR) leading to generation of second messengers); CD19 Signalosome phosphorylates PI(4,5)P2 forming PI(3,4,5)P3 (in Antigen activates B Cell Receptor (BCR) leading to generation of second messengers); PI3K produces PIP3 and other phosphatidyl inositides (in PI3K/AKT activation); G beta:gamma activated PI3Kgamma converts PIP2 to PIP3 (in G beta:gamma signalling through PI3Kgamma); PI3K phosphorylates PIP2 to PIP3 (in PI3K/AKT Signaling)
Next: step 4

Step 4. mTORC2 phosphorylates AKT at S473
ATP [cytosol] + AKT:PIP3 [plasma membrane] -> p-S-AKT:PIP3 [plasma membrane] + ADP [cytosol]
Catalysed by: mTORC2:PIP3 [plasma membrane], protein serine/threonine kinase activity (active unit: MTOR) (EC 2.7.11.-)
Inhibitors (-): AKT:PIP3:THEM4/TRIB3 [plasma membrane]
Where:
  p-S-AKT:PIP3 = complex of PIP3, p-S-AKT
  p-S-AKT = any of p-S473-AKT1 (Akt1), p-S474-AKT2 (Akt2), p-S472-AKT3 (Akt3)
  p-S473-AKT1 (Akt1): with O-phospho-L-serine at 473
  p-S474-AKT2 (Akt2): with O-phospho-L-serine at 474
  p-S472-AKT3 (Akt3): with O-phospho-L-serine at 472
  mTORC2:PIP3 = complex of RICTOR, MTOR, MLST8, MAPKAP1:PIP3, PRR5
  MAPKAP1:PIP3 = complex of Mapkap1, PIP3
  AKT:PIP3:THEM4/TRIB3 = complex of THEM4/TRIB3, AKT:PIP3
  THEM4/TRIB3 = any of THEM4, TRIB3
References, PMID: 15314020, 15268862, 12167717, 15467718, 19303758, 15718470
Next: step 6

Step 5. PIP3 recruits PDPK1 to the membrane
PDPK1 [cytosol] + PIP3 [plasma membrane] -> PDPK1:PIP3 [plasma membrane]
Where:
  PDPK1:PIP3 = complex of PIP3, PDPK1
References, PMID: 9895304
Follows, from another pathway: PI3K alpha, beta, gamma convert PIP2 to PIP3 (in GPVI-mediated activation cascade); PI3K bound to TRAT1 phosphorylates PIP2 to PIP3 (in Downstream TCR signaling); BCAP Signalosome phosphorylates PI(4,5)P2 forming PI(3,4,5)P3 (in Antigen activates B Cell Receptor (BCR) leading to generation of second messengers); CD19 Signalosome phosphorylates PI(4,5)P2 forming PI(3,4,5)P3 (in Antigen activates B Cell Receptor (BCR) leading to generation of second messengers); PI3K produces PIP3 and other phosphatidyl inositides (in PI3K/AKT activation); VEGFA dimer:p-6Y-VEGFR2 dimer:PI3K phosphorylates PIP2 to PIP3 (in VEGFA-VEGFR2 Pathway); G beta:gamma activated PI3Kgamma converts PIP2 to PIP3 (in G beta:gamma signalling through PI3Kgamma); PI3K phosphorylates PIP2 to PIP3 (in PI3K/AKT Signaling)
Next: step 6

Step 6. AKT binds PDPK1
PDPK1:PIP3 + p-S-AKT:PIP3 -> p-S-AKT:PDPK1:PIP3
Location: plasma membrane
Where:
  p-S-AKT:PDPK1:PIP3 = complex of PDPK1:PIP3, p-S-AKT:PIP3
References, PMID: 12167717, 15718470

Step 7. AKT interacts and phosphorylates Cot
ATP + Tpl2 (Map3k8) -> ADP + p-S400-MAP3K8 (Map3k8)
Location: cytosol
Catalysed by: Active AKT, protein serine/threonine kinase activity (active unit: Active AKT) (EC 2.7.11.-)
Where:
  p-S400-MAP3K8 (Map3k8): with O-phospho-L-serine at 400
  Active AKT = any of p-T308,S473-AKT1 (Akt1), Phospho-Akt2, Phospho-Akt3
  p-T308,S473-AKT1 (Akt1): with O-phospho-L-threonine at 308, O-phospho-L-serine at 473
  Phospho-Akt2: with O-phospho-L-threonine at 309, O-phospho-L-serine at 474
  Phospho-Akt3: with O-phospho-L-threonine at 305, O-phospho-L-serine at 472
References, PMID: 12138205
Next: step 8

Step 8. p-S400-Cot phosphorylates NIK
ATP + Map3k14 -> phospho-Map3k14 {phosphorylated residue} + ADP
Location: cytosol
Catalysed by: p-S400-MAP3K8 (Map3k8), MAP kinase kinase kinase activity (active unit: Tpl2 (Map3k8)) (EC 2.7.11.25)
References, PMID: 18439422

Participating genes (27): Akt1, Akt2, Akt3, Cd28, Cd80, Cd86, Fyn, Lck, Map3k14, Map3k8, Mapkap1, Mlst8, Mtor, Pdpk1, Pik3ca, Pik3cb, Pik3cd, Pik3cg, Pik3r1, Pik3r2, Pik3r3, Pik3r5, Pik3r6, Prr5, Rictor, Them4, Trib3